Organism: Spirosoma endophyticum. Proteins placed by automatic annotation (unreviewed entries).

Sub-pathway: lipid IV(A) from (3R)-3-hydroxytetradecanoyl-[acyl-carrier-protein] and UDP-N-acetyl-alpha-D-glucosamine
Step 2 of 6: UDP-3-O-acyl-N-acetylglucosamine deacetylase (EC 3.5.1.108); 3-hydroxyacyl-[acyl-carrier-protein] dehydratase (EC 4.2.1.59). Genes: fabZ (SAMN05216167_103461, A0A1I1PVV2)
  a UDP-3-O-[(3R)-3-hydroxyacyl]-N-acetyl-alpha-D-glucosamine + H2O = a UDP-3-O-[(3R)-3-hydroxyacyl]-alpha-D-glucosamine + acetate [RHEA:67816]
  a (3R)-hydroxyacyl-[ACP] = a (2E)-enoyl-[ACP] + H2O [RHEA:13097]
Step 6 of 6: tetraacyldisaccharide 4'-kinase (EC 2.7.1.130). Genes: lpxK (SAMN05216167_101151, A0A1I1F4F6)
  a lipid A disaccharide + ATP = a lipid IVA + ADP + H(+) [RHEA:67840]

Pathway: lipid IV(A) biosynthesis (glycolipid biosynthesis) in Spirosoma endophyticum.
